Organism: Rattus norvegicus (translated from human by orthology)

Regulation collected from pathway and interaction resources:
Myc (Myc proto-oncogene protein) regulates transcription of [this gene product] [HTRIdb; PMID 18414489]
Binding partners, no direction known: A0A8I6AQS5 [HINT, IntAct; PMID 25799061, 33961781]; A6HZC7 [HINT, IntAct; PMID 25799061, 26496610, 33961781]; Vps52 [HINT, IntAct; PMID 25799061, 26496610, 33961781]

Target: Vps50
Identifier: F1LSG8
Protein name: Syndetin